LPS core biosynthesis in Candidatus Kryptobacter tengchongensis

Class: Bacterial outer membrane biogenesis. Proteins placed by automatic annotation (unreviewed entries).

Member: lipid IVA 3-deoxy-D-manno-octulosonic acid transferase (EC 2.4.99.12). Genes: JGI24_00727 (A0A656D6Y3)
  lipid IVA (E. coli) + CMP-3-deoxy-beta-D-manno-octulosonate = alpha-Kdo-(2->6)-lipid IVA (E. coli) + CMP + H(+) [RHEA:28066]
